Organism: Rhizobium altiplani. Proteins placed by automatic annotation (unreviewed entries).

Sub-pathway: N(2)-acetyl-L-ornithine from L-glutamate
Step 1 of 4: amino-acid N-acetyltransferase (EC 2.3.1.1); glutamate N-acetyltransferase (EC 2.3.1.35). Genes: argJ (AS026_16195, A0A109J922)
  L-glutamate + acetyl-CoA = N-acetyl-L-glutamate + CoA + H(+) [RHEA:24292]
  N(2)-acetyl-L-ornithine + L-glutamate = N-acetyl-L-glutamate + L-ornithine [RHEA:15349]
Step 2 of 4: acetylglutamate kinase (EC 2.7.2.8). Genes: argB (AS026_08715, A0A120FKA9)
  N-acetyl-L-glutamate + ATP = N-acetyl-L-glutamyl 5-phosphate + ADP [RHEA:14629]
Step 3 of 4: N-acetyl-gamma-glutamyl-phosphate reductase (EC 1.2.1.38). Genes: argC (AS026_36830, A0A120FNM3)
  N-acetyl-L-glutamate 5-semialdehyde + phosphate + NADP(+) = N-acetyl-L-glutamyl 5-phosphate + NADPH + H(+) [RHEA:21588]
Step 4 of 4: acetylornithine transaminase (EC 2.6.1.11). Genes: argD (AS026_01835, A0A109J9M0)
  N(2)-acetyl-L-ornithine + 2-oxoglutarate = N-acetyl-L-glutamate 5-semialdehyde + L-glutamate [RHEA:18049]

Sub-pathway: carbamoyl phosphate from bicarbonate
Step 1 of 1: carbamoyl-phosphate synthase (glutamine-hydrolyzing) (EC 6.3.5.5). Genes: carA (AS026_14970, A0A109JD85)
  hydrogencarbonate + L-glutamine + 2 ATP + H2O = carbamoyl phosphate + L-glutamate + 2 ADP + phosphate + 2 H(+) [RHEA:18633]
  L-glutamine + H2O = L-glutamate + NH4(+) [RHEA:15889]
Step 1 of 1: carbamoyl-phosphate synthase (glutamine-hydrolyzing) (EC 6.3.5.5); carbamoyl-phosphate synthase (ammonia) (EC 6.3.4.16). Genes: carB (AS026_15020, A0A109JD57)
  hydrogencarbonate + L-glutamine + 2 ATP + H2O = carbamoyl phosphate + L-glutamate + 2 ADP + phosphate + 2 H(+) [RHEA:18633]
  hydrogencarbonate + NH4(+) + 2 ATP = carbamoyl phosphate + 2 ADP + phosphate + 2 H(+) [RHEA:18029]

Sub-pathway: L-arginine from L-ornithine and carbamoyl phosphate
Step 2 of 3: argininosuccinate synthase (EC 6.3.4.5). Genes: argG (AS026_18015, A0A109J8R1)
  L-citrulline + L-aspartate + ATP = 2-(N(omega)-L-arginino)succinate + AMP + diphosphate + H(+) [RHEA:10932]
Step 3 of 3: argininosuccinate lyase (EC 4.3.2.1). Genes: argH (AS026_08630, A0A109JK87)
  2-(N(omega)-L-arginino)succinate = fumarate + L-arginine [RHEA:24020]

Not placed at a step:
Other members. Genes: AS026_29640 (A0A120FQP2)

Pathway: L-arginine biosynthesis (amino-acid biosynthesis) in Rhizobium altiplani.
